# N-Glycan biosynthesis - Vigna umbellata (ricebean)
KEGG pathway vum00510
Organism: Vigna umbellata (ricebean) (Eukaryotes > Plants > Eudicots > Pea family)
The steps and any description are KEGG's general ones. This genome's genes are matched to them by orthology.
Class: Metabolism > Glycan biosynthesis and metabolism

N-glycans or asparagine-linked glycans are major constituents of glycoproteins in eukaryotes. N-glycans are covalently attached to asparagine with the consensus sequence of Asn-X-Ser/Thr by an N-glycosidic bond, GlcNAc b1- Asn. Biosynthesis of N-glycans begins on the cytoplasmic face of the ER membrane with the transferase reaction of UDP-GlcNAc and the lipid-like precursor P-Dol (dolichol phosphate) to generate GlcNAc a1- PP-Dol. After sequential addition of monosaccharides by ALG glycosyltransferases, the N-glycan precursor is attached by the OST (oligosaccharyltransferase) complex to the polypeptide chain that is being synthesized and translocated through the ER membrane. The protein-bound N-glycan precursor is subsequently trimmed, extended, and modified in the ER and Golgi by a complex series of reactions catalyzed by membrane-bound glycosidases and glycosyltransferases. N-glycans thus synthesized are classified into three types: high-mannose type, complex type, and hybrid type. Defects in N-glycan biosynthesis lead to a variety of human diseases known as congenital disorders of glycosylation.

[N-glycan precursor trimming (module M00073, complete in this genome)]
Step 1: (Glc)3 (GlcNAc)2 (Man)9 (Asn)1 => (Glc)2 (GlcNAc)2 (Man)9 (Asn)1. H2O + G00009 <=> beta-D-Glucose + G00171 (R05979, EC 3.2.1.106). Catalysed by mannosyl-oligosaccharide glucosidase: GCS1 (124833244).
Step 2: (Glc)2 (GlcNAc)2 (Man)9 (Asn)1 => (Glc)1 (GlcNAc)2 (Man)9 (Asn)1. H2O + G00171 <=> D-Glucose + G00010 (R05980, EC 3.2.1.207). Catalysed by mannosyl-oligosaccharide alpha-1,3-glucosidase: RSW3 (124844085).
Step 3: (Glc)1 (GlcNAc)2 (Man)9 (Asn)1 => (GlcNAc)2 (Man)9 (Asn)1. H2O + G00010 <=> D-Glucose + G00011 (R05981, EC 3.2.1.207). Catalysed by mannosyl-oligosaccharide alpha-1,3-glucosidase: RSW3.
Step 4: (GlcNAc)2 (Man)9 (Asn)1 => (GlcNAc)2 (Man)8 (Asn)1. H2O + G00011 <=> D-Mannose + G10694 (R06722, EC 3.2.1.209). Catalysed by endoplasmic reticulum Man9GlcNAc2 1,2-alpha-mannosidase: MNS3 (124825957).
Step 5: (GlcNAc)2 (Man)8 (Asn)1 => (GlcNAc)2 (Man)5 (Asn)1. G10694 + 3 H2O <=> G00012 + 3 D-Mannose (R12479, EC 3.2.1.113). Catalysed by mannosyl-oligosaccharide alpha-1,2-mannosidase: 124837071, 124839563.

[N-glycan precursor biosynthesis (module M00055, partly present)]
Step 1: Dolichyl phosphate => N-Acetyl-D-glucosaminyldiphosphodolichol. Reaction R05969. No gene is listed for this step.
Step 2: N-Acetyl-D-glucosaminyldiphosphodolichol => N,N'-Chitobiosyldiphosphodolichol. UDP-N-acetyl-D-glucosamine + N-Acetyl-D-glucosaminyldiphosphodolichol <=> UDP + N,N'-Chitobiosyldiphosphodolichol (R05970, EC 2.4.1.141). Catalysed by beta-1,4-N-acetylglucosaminyltransferase: 124834346, 124837276.
Step 3: N,N'-Chitobiosyldiphosphodolichol => (GlcNAc)2 (Man)1 (PP-Dol)1. GDP-D-mannose + N,N'-Chitobiosyldiphosphodolichol <=> GDP + G00003 (R05972, EC 2.4.1.142). Catalysed by beta-1,4-mannosyltransferase: 124832930.
Step 4: (GlcNAc)2 (Man)1 (PP-Dol)1 => (GlcNAc)2 (Man)2 (PP-Dol)1. GDP-D-mannose + G00003 <=> GDP + G00004 (R05973, EC 2.4.1.132). Catalysed by alpha-1,3/alpha-1,6-mannosyltransferase: LOC124840890 (124840890).
Step 5: (GlcNAc)2 (Man)2 (PP-Dol)1 => (GlcNAc)2 (Man)3 (PP-Dol)1. GDP-D-mannose + G00004 <=> GDP + G00005 (R06238, EC 2.4.1.257). Catalysed by alpha-1,3/alpha-1,6-mannosyltransferase: LOC124840890.
Step 6: (GlcNAc)2 (Man)3 (PP-Dol)1 => (GlcNAc)2 (Man)4 (PP-Dol)1. Reaction R06127. No gene is listed for this step.
Step 7: (GlcNAc)2 (Man)4 (PP-Dol)1 => (GlcNAc)2 (Man)5 (PP-Dol)1. Reaction R06128. No gene is listed for this step.
Step 8: (GlcNAc)2 (Man)5 (PP-Dol)1 => (GlcNAc)2 (Man)6 (PP-Dol)1. Dolichyl phosphate D-mannose + G00006 <=> Dolichyl phosphate + G10595 (R06258, EC 2.4.1.258). Catalysed by alpha-1,3-mannosyltransferase: 124836247.
Step 9: (GlcNAc)2 (Man)6 (PP-Dol)1 => (GlcNAc)2 (Man)7 (PP-Dol)1. Dolichyl phosphate D-mannose + G10595 <=> Dolichyl phosphate + G10596 (R06259, EC 2.4.1.259). Catalysed by alpha-1,2-mannosyltransferase: EBS3 (124836608).
Step 10: (GlcNAc)2 (Man)7 (PP-Dol)1 => (GlcNAc)2 (Man)8 (PP-Dol)1. Dolichyl phosphate D-mannose + G10596 <=> Dolichyl phosphate + G10597 (R06260, EC 2.4.1.260). Catalysed by alpha-1,6-mannosyltransferase: ALG12 (124826538).
Step 11: (GlcNAc)2 (Man)8 (PP-Dol)1 => (GlcNAc)2 (Man)9 (PP-Dol)1. Dolichyl phosphate D-mannose + G10597 <=> Dolichyl phosphate + G00007 (R06261, EC 2.4.1.261). Catalysed by alpha-1,2-mannosyltransferase: EBS3.
Step 12: From the substrate of step 1: Dolichyl phosphate => Dolichyl beta-D-glucosyl phosphate. UDP-glucose + Dolichyl phosphate <=> UDP + Dolichyl beta-D-glucosyl phosphate (R01005, EC 2.4.1.117). Catalysed by dolichyl-phosphate beta-glucosyltransferase: 124829399.
Step 13: Dolichyl beta-D-glucosyl phosphate + (GlcNAc)2 (Man)9 (PP-Dol)1 => (Glc)1 (GlcNAc)2 (Man)9 (PP-Dol)1. Dolichyl D-glucosyl phosphate + G00007 <=> Dolichyl phosphate + G10598 (R06262, EC 2.4.1.267). Catalysed by alpha-1,3-glucosyltransferase: 124827033.
Step 14: (Glc)1 (GlcNAc)2 (Man)9 (PP-Dol)1 => (Glc)2 (GlcNAc)2 (Man)9 (PP-Dol)1. Dolichyl D-glucosyl phosphate + G10598 <=> Dolichyl phosphate + G10599 (R06263, EC 2.4.1.265). Catalysed by alpha-1,3-glucosyltransferase: 124822902, 124842616.
Step 15: (Glc)2 (GlcNAc)2 (Man)9 (PP-Dol)1 => (Glc)3 (GlcNAc)2 (Man)9 (PP-Dol)1. Dolichyl D-glucosyl phosphate + G10599 <=> Dolichyl phosphate + G00008 (R06264, EC 2.4.1.256). Catalysed by alpha-1,2-glucosyltransferase: ALG10 (124822318).

[Further reactions]
- (GlcNAc)3 (Man)5 (Asn)1 => (GlcNAc)3 (Man)3 (Asn)1. G00013 + 2 H2O <=> G00014 + 2 alpha-D-Mannose (R05984, EC 3.2.1.114). Catalysed by alpha-mannosidase II: GMII (124833975).
- (GlcNAc)3 (Man)3 (Asn)1 => (GlcNAc)4 (Man)3 (Asn)1. UDP-N-acetyl-D-glucosamine + G00014 <=> UDP + G00015 (R05985, EC 2.4.1.143). Catalysed by alpha-1,6-mannosyl-glycoprotein beta-1,2-N-acetylglucosaminyltransferase: 124832096.
- (GlcNAc)4 (Man)3 (Asn)1 => (GlcNAc)5 (Man)3 (Asn)1. UDP-N-acetyl-D-glucosamine + G00015 <=> UDP + G00019 (R05986, EC 2.4.1.144). Catalysed by beta-1,4-mannosyl-glycoprotein beta-1,4-N-acetylglucosaminyltransferase: 124828201, 124828350, 124841874, 124847621.
- (Glc)3 (GlcNAc)2 (Man)9 (PP-Dol)1 + Protein asparagine => Dolichyl diphosphate + (Glc)3 (GlcNAc)2 (Man)9 (Asn)1. Protein asparagine + G00008 <=> Dolichyl diphosphate + G00009 (R05976, EC 2.4.99.18). Catalysed by dolichyl-diphosphooligosaccharide---protein glycosyltransferase: STT3B (124835528), 124835534, STT3A (124836046); dolichyl-diphosphooligosaccharide---protein glycosyltransferase subunit 1 (ribophorin I): 124826006, 124832872; dolichyl-diphosphooligosaccharide---protein glycosyltransferase subunit 2 (ribophorin II): 124836105; dolichyl-diphosphooligosaccharide---protein glycosyltransferase subunit DAD1/OST2: 124846574, ATDAD1 (124846581); dolichyl-diphosphooligosaccharide---protein glycosyltransferase subunit DDOST/WBP1: DGL1 (124845227); dolichyl-diphosphooligosaccharide---protein glycosyltransferase subunit MAGT1/TUSC3: 124831697; oligosaccharyltransferase complex subunit OSTC: 124831062; transmembrane protein 258: 124823837; dolichyl-diphosphooligosaccharide--protein glycosyltransferase subunit KCP2: 124830867.
- Dolichol => Dolichyl phosphate. CTP + Dolichol <=> CDP + Dolichyl phosphate (R01018, EC 2.7.1.108). Catalysed by dolichol kinase: 124842686.
- GDP-mannose + Dolichyl phosphate => Dolichyl phosphate D-mannose. GDP-mannose + Dolichyl phosphate <=> GDP + Dolichyl phosphate D-mannose (R01009, EC 2.4.1.83). Catalysed by dolichol-phosphate mannosyltransferase: DPMS1 (124830571); dolichol-phosphate mannosyltransferase subunit 3: 124831763, 124831764.
- (GlcNAc)2 (Man)5 (Asn)1 => (GlcNAc)3 (Man)5 (Asn)1. UDP-N-acetyl-D-glucosamine + G00012 <=> UDP + G00013 (R05983, EC 2.4.1.101). Catalysed by alpha-1,3-mannosyl-glycoprotein beta-1,2-N-acetylglucosaminyltransferase: CGL1 (124832268).
- Dolichyl diphosphate => Dolichyl phosphate. Dolichyl diphosphate + H2O <=> Dolichyl phosphate + Orthophosphate (R01004, EC 3.6.1.43). Catalysed by dolichyldiphosphatase: LOC124848742 (124848742).
- Polyprenol => Dolichol. Dolichol + NADP+ <=> Polyprenol + NADPH + H+ (R12299, EC 1.3.1.94). Catalysed by 3-oxo-5-alpha-steroid 4-dehydrogenase 3 / polyprenol reductase: 124825800.
- Polyprenol => ditrans,polycis-Polyprenal. Polyprenol + NAD+ <=> ditrans,polycis-Polyprenal + NADH + H+ (R13402, EC 1.1.1.441). Catalysed by polyprenol dehydrogenase [NAD(P)H]: 124849239.
- ditrans,polycis-Polyprenal => Dolichal. Dolichal + NADP+ <=> ditrans,polycis-Polyprenal + NADPH + H+ (R13444, EC 1.3.1.94). Catalysed by 3-oxo-5-alpha-steroid 4-dehydrogenase 3 / polyprenol reductase: 124825800.
- Dolichal => Dolichol. Dolichol + NADP+ <=> Dolichal + NADPH + H+ (R13403, EC 1.1.1.441). Catalysed by polyprenol dehydrogenase [NAD(P)H]: 124849239.

[Interactions and regulation (reference wiring, genes placed by orthology)]
- MNS3 is linked to 124837071 [MAN1A_C]/124839563 [MAN1A_C] (relation type not given).
- 124837071 [MAN1A_C]/124839563 [MAN1A_C] is linked to CGL1 (relation type not given).

[Compounds on the reference map, across all species]
GDP-mannose; Dolichyl phosphate; Dolichol; Dolichyl diphosphate; Dolichyl beta-D-glucosyl phosphate; Protein asparagine; Dolichyl phosphate D-mannose; Polyprenol; ditrans,polycis-Polyprenal; Dolichal; N-Acetyl-D-glucosaminyldiphosphodolichol; N,N'-Chitobiosyldiphosphodolichol; (GlcNAc)2 (Man)1 (PP-Dol)1; (GlcNAc)2 (Man)2 (PP-Dol)1; (GlcNAc)2 (Man)3 (PP-Dol)1; (GlcNAc)2 (Man)5 (PP-Dol)1; (GlcNAc)2 (Man)9 (PP-Dol)1; (Glc)3 (GlcNAc)2 (Man)9 (PP-Dol)1; (Glc)3 (GlcNAc)2 (Man)9 (Asn)1; (Glc)1 (GlcNAc)2 (Man)9 (Asn)1; (GlcNAc)2 (Man)9 (Asn)1; (GlcNAc)2 (Man)5 (Asn)1; (GlcNAc)3 (Man)5 (Asn)1; (GlcNAc)3 (Man)3 (Asn)1; (GlcNAc)4 (Man)3 (Asn)1; Core fucose; (Gal)2 (GlcNAc)4 (LFuc)1 (Man)3 (Asn)1; DS 3; (GlcNAc)5 (Man)3 (Asn)1; (GlcNAc)5 (Man)3 (Asn)1; (GlcNAc)6 (Man)3 (Asn)1; (GlcNAc)7 (Man)3 (Asn)1; (Glc)2 (GlcNAc)2 (Man)9 (Asn)1; (GlcNAc)2 (Man)4 (PP-Dol)1; (GlcNAc)2 (Man)6 (PP-Dol)1; (GlcNAc)2 (Man)7 (PP-Dol)1; (GlcNAc)2 (Man)8 (PP-Dol)1; (Glc)1 (GlcNAc)2 (Man)9 (PP-Dol)1; (Glc)2 (GlcNAc)2 (Man)9 (PP-Dol)1; (GlcNAc)2 (Man)8 (Asn)1

[Modules complete in this genome]
- N-glycosylation by oligosaccharyltransferase (M00072)
- N-glycan precursor trimming (M00073)

[Related pathways]
- Fructose and mannose metabolism; Other glycan degradation; Various types of N-glycan biosynthesis; Amino sugar and nucleotide sugar metabolism; Glycosylphosphatidylinositol (GPI)-anchor biosynthesis; Terpenoid backbone biosynthesis
